# Plant reproduction > flowering > floral meristem identity control > transcription factor (LEAFY)

Organism: Beta vulgaris subsp. vulgaris
Source: MapMan bin assignment (MapMan store resource 534)

Genes assigned to this bin (1):
- bv_006040_unrk

Identifier: 28.1.4.1
Parent bin: Plant reproduction > flowering > floral meristem identity control
